# Lysine biosynthesis - Rickettsia prowazekii Dachau
KEGG pathway rpz00300
Organism: Rickettsia prowazekii Dachau (Prokaryotes > Bacteria > Alphaproteobacteria > Rickettsia)
Derived from the reference map by orthology, which does not show that the pathway is active here.
Class: Metabolism > Amino acid metabolism

[Lysine biosynthesis, succinyl-DAP pathway, aspartate => lysine (module M00016, partly present)]
1) L-Aspartate => 4-Phospho-L-aspartate. ATP + L-Aspartate <=> ADP + 4-Phospho-L-aspartate (R00480, EC 2.7.2.4). Catalysed by aspartate kinase: MA3_03685.
2) 4-Phospho-L-aspartate => L-Aspartate 4-semialdehyde. L-Aspartate 4-semialdehyde + Orthophosphate + NADP+ <=> 4-Phospho-L-aspartate + NADPH + H+ (R02291, EC 1.2.1.11). Catalysed by aspartate-semialdehyde dehydrogenase: MA3_01555.
3) L-Aspartate 4-semialdehyde => (2S,4S)-4-Hydroxy-2,3,4,5-tetrahydrodipicolinate. L-Aspartate 4-semialdehyde + Pyruvate <=> (2S,4S)-4-Hydroxy-2,3,4,5-tetrahydrodipicolinate + H2O (R10147, EC 4.3.3.7). Catalysed by 4-hydroxy-tetrahydrodipicolinate synthase: MA3_02110.
4) (2S,4S)-4-Hydroxy-2,3,4,5-tetrahydrodipicolinate => 2,3,4,5-Tetrahydrodipicolinate. 2,3,4,5-Tetrahydrodipicolinate + NAD+ + H2O <=> (2S,4S)-4-Hydroxy-2,3,4,5-tetrahydrodipicolinate + NADH + H+ (R04198, EC 1.17.1.8). Catalysed by 4-hydroxy-tetrahydrodipicolinate reductase: MA3_00725. Alternatively: 2,3,4,5-Tetrahydrodipicolinate + NADP+ + H2O <=> (2S,4S)-4-Hydroxy-2,3,4,5-tetrahydrodipicolinate + NADPH + H+ (R04199, EC 1.17.1.8). Catalysed by 4-hydroxy-tetrahydrodipicolinate reductase: MA3_00725.
5) 2,3,4,5-Tetrahydrodipicolinate => N-Succinyl-2-L-amino-6-oxoheptanedioate. Succinyl-CoA + 2,3,4,5-Tetrahydrodipicolinate + H2O <=> CoA + N-Succinyl-2-L-amino-6-oxoheptanedioate (R04365, EC 2.3.1.117). Catalysed by 2,3,4,5-tetrahydropyridine-2,6-dicarboxylate N-succinyltransferase: dapD (MA3_00960).
6) N-Succinyl-2-L-amino-6-oxoheptanedioate <=> N-Succinyl-LL-2,6-diaminoheptanedioate. Reaction R04475. No gene is listed for this step.
7) N-Succinyl-LL-2,6-diaminoheptanedioate => LL-2,6-Diaminoheptanedioate. N-Succinyl-LL-2,6-diaminoheptanedioate + H2O <=> Succinate + LL-2,6-Diaminoheptanedioate (R02734, EC 3.5.1.18). Catalysed by succinyl-diaminopimelate desuccinylase: MA3_04275.
8) LL-2,6-Diaminoheptanedioate <=> meso-2,6-Diaminoheptanedioate (R02735, EC 5.1.1.7). Catalysed by diaminopimelate epimerase: dapF (MA3_02040).
9) meso-2,6-Diaminoheptanedioate => L-Lysine. Reaction R00451. No gene is listed for this step.

[Further reactions]
- meso-2,6-Diaminoheptanedioate => UDP-N-acetylmuramoyl-L-alanyl-gamma-D-glutamyl-meso-2,6-diaminopimelate. ATP + UDP-N-acetylmuramoyl-L-alanyl-D-glutamate + meso-2,6-Diaminoheptanedioate <=> ADP + Orthophosphate + UDP-N-acetylmuramoyl-L-alanyl-gamma-D-glutamyl-meso-2,6-diaminopimelate (R02788, EC 6.3.2.13). Catalysed by UDP-N-acetylmuramoyl-L-alanyl-D-glutamate--2,6-diaminopimelate ligase: murE (MA3_02895).
- UDP-N-acetylmuramoyl-L-alanyl-gamma-D-glutamyl-meso-2,6-diaminopimelate => UDP-N-acetylmuramoyl-L-alanyl-D-glutamyl-6-carboxy-L-lysyl-D-alanyl-D-alanine. ATP + UDP-N-acetylmuramoyl-L-alanyl-gamma-D-glutamyl-meso-2,6-diaminopimelate + D-Alanyl-D-alanine <=> ADP + Orthophosphate + UDP-N-acetylmuramoyl-L-alanyl-D-glutamyl-6-carboxy-L-lysyl-D-alanyl-D-alanine (R04617, EC 6.3.2.10). Catalysed by UDP-N-acetylmuramoyl-tripeptide--D-alanyl-D-alanine ligase: MA3_02890.

[Compounds on the reference map, across all species]
Acetyl-CoA; 2-Oxoglutarate; L-Lysine; L-Aspartate; L-Homoserine; 2-Oxoadipate; L-Aspartate 4-semialdehyde; N6-(L-1,3-Dicarboxypropyl)-L-lysine; LL-2,6-Diaminoheptanedioate; meso-2,6-Diaminoheptanedioate; L-2-Aminoadipate; (R)-2-Hydroxybutane-1,2,4-tricarboxylate; 4-Phospho-L-aspartate; L-2-Amino-6-oxoheptanedioate; 2,3,4,5-Tetrahydrodipicolinate; (Z)-But-1-ene-1,2,4-tricarboxylate; L-2-Aminoadipate 6-semialdehyde; N6-Acetyl-LL-2,6-diaminoheptanedioate; N-Succinyl-LL-2,6-diaminoheptanedioate; N-Succinyl-2-L-amino-6-oxoheptanedioate; UDP-N-acetylmuramoyl-L-alanyl-gamma-D-glutamyl-meso-2,6-diaminopimelate; UDP-N-acetylmuramoyl-L-alanyl-D-glutamyl-6-carboxy-L-lysyl-D-alanyl-D-alanine; alpha-Aminoadipoyl-S-acyl enzyme; N-Acetyl-L-2-amino-6-oxopimelate; L-2-Aminoadipate adenylate; Homoisocitrate; L-Pyrrolysine; LysW-gamma-L-alpha-aminoadipate; LysW-gamma-L-alpha-aminoadipyl 6-phosphate; LysW-gamma-L-alpha-aminoadipate 6-semialdehyde; LysW-gamma-L-lysine; (2S,4S)-4-Hydroxy-2,3,4,5-tetrahydrodipicolinate; (2R,3R)-3-Methylornithine; (2R,3R)-3-Methylornithinyl-N6-lysine; (2R,3R)-3-Methylglutamyl-5-semialdehyde-N6-lysine

[Related pathways]
- Glycolysis / Gluconeogenesis; Citrate cycle (TCA cycle); Alanine, aspartate and glutamate metabolism; Glycine, serine and threonine metabolism; Lysine degradation; Peptidoglycan biosynthesis; Pyruvate metabolism
